# AALP_AA1G297600 targets (part 2 of 2)

Organism: Arabis alpina
Source: PlantRegMap
Method: promoter scan with the factor's binding motif, no further support

Genes with the motif in their promoter, continued:
AALP_AA5G259200, AALP_AA5G261300, AALP_AA5G261700, AALP_AA5G262300, AALP_AA5G262700, AALP_AA5G264000, AALP_AA5G264200, AALP_AA5G265400, AALP_AA5G267300, AALP_AA5G269600, AALP_AA5G270500, AALP_AA5G270800, AALP_AA5G272600, AALP_AA5G272800, AALP_AA5G274300, AALP_AA5G274600, AALP_AA5G276100, AALP_AA5G276300, AALP_AA5G277900, AALP_AA5G279300, AALP_AA5G280800, AALP_AA5G284100, AALP_AA5G284200, AALP_AA5G284500, AALP_AA5G285000,
AALP_AA5G285100, AALP_AA5G285800, AALP_AA5G286800, AALP_AA5G287300, AALP_AA5G287400, AALP_AA5G288600, AALP_AA5G291000, AALP_AA5G291400, AALP_AA5G292000, AALP_AA5G292100, AALP_AA6G000100, AALP_AA6G000200, AALP_AA6G001600, AALP_AA6G002500, AALP_AA6G006300, AALP_AA6G006500, AALP_AA6G007400, AALP_AA6G008200, AALP_AA6G012500, AALP_AA6G014800, AALP_AA6G015200, AALP_AA6G015500, AALP_AA6G017000, AALP_AA6G017800, AALP_AA6G018100,
AALP_AA6G018700, AALP_AA6G019400, AALP_AA6G022700, AALP_AA6G022900, AALP_AA6G023400, AALP_AA6G026300, AALP_AA6G026600, AALP_AA6G027500, AALP_AA6G028200, AALP_AA6G029800, AALP_AA6G032100, AALP_AA6G032500, AALP_AA6G032700, AALP_AA6G032800, AALP_AA6G034100, AALP_AA6G034300, AALP_AA6G034400, AALP_AA6G035600, AALP_AA6G036500, AALP_AA6G036800, AALP_AA6G039900, AALP_AA6G041800, AALP_AA6G044100, AALP_AA6G045900, AALP_AA6G047800,
AALP_AA6G049200, AALP_AA6G053200, AALP_AA6G055000, AALP_AA6G057000, AALP_AA6G059800, AALP_AA6G060200, AALP_AA6G061200, AALP_AA6G061300, AALP_AA6G062800, AALP_AA6G063100, AALP_AA6G063200, AALP_AA6G064900, AALP_AA6G065300, AALP_AA6G067200, AALP_AA6G069500, AALP_AA6G071000, AALP_AA6G072900, AALP_AA6G074300, AALP_AA6G076700, AALP_AA6G079600, AALP_AA6G081100, AALP_AA6G081200, AALP_AA6G082000, AALP_AA6G083400, AALP_AA6G083900,
AALP_AA6G084700, AALP_AA6G085700, AALP_AA6G087200, AALP_AA6G088600, AALP_AA6G089100, AALP_AA6G089900, AALP_AA6G090000, AALP_AA6G091500, AALP_AA6G093100, AALP_AA6G095700, AALP_AA6G095900, AALP_AA6G096000, AALP_AA6G096900, AALP_AA6G097900, AALP_AA6G098300, AALP_AA6G098800, AALP_AA6G101000, AALP_AA6G101900, AALP_AA6G102100, AALP_AA6G106000, AALP_AA6G108400, AALP_AA6G110700, AALP_AA6G110900, AALP_AA6G112700, AALP_AA6G115600,
AALP_AA6G116500, AALP_AA6G120300, AALP_AA6G121800, AALP_AA6G121900, AALP_AA6G123400, AALP_AA6G124100, AALP_AA6G124200, AALP_AA6G124300, AALP_AA6G125200, AALP_AA6G126300, AALP_AA6G126900, AALP_AA6G127100, AALP_AA6G127800, AALP_AA6G128400, AALP_AA6G129200, AALP_AA6G130500, AALP_AA6G132200, AALP_AA6G132600, AALP_AA6G132800, AALP_AA6G133000, AALP_AA6G133600, AALP_AA6G133800, AALP_AA6G133900, AALP_AA6G135900, AALP_AA6G138500,
AALP_AA6G139900, AALP_AA6G144800, AALP_AA6G145900, AALP_AA6G146500, AALP_AA6G147200, AALP_AA6G147500, AALP_AA6G148700, AALP_AA6G148900, AALP_AA6G149100, AALP_AA6G150000, AALP_AA6G151800, AALP_AA6G152800, AALP_AA6G153000, AALP_AA6G154000, AALP_AA6G154900, AALP_AA6G155000, AALP_AA6G156100, AALP_AA6G156400, AALP_AA6G157200, AALP_AA6G157300, AALP_AA6G158500, AALP_AA6G158800, AALP_AA6G161000, AALP_AA6G162700, AALP_AA6G162800,
AALP_AA6G165700, AALP_AA6G169900, AALP_AA6G171000, AALP_AA6G171300, AALP_AA6G172100, AALP_AA6G173100, AALP_AA6G175100, AALP_AA6G176800, AALP_AA6G177400, AALP_AA6G178200, AALP_AA6G179300, AALP_AA6G181600, AALP_AA6G182900, AALP_AA6G185500, AALP_AA6G186100, AALP_AA6G189500, AALP_AA6G189900, AALP_AA6G190000, AALP_AA6G190100, AALP_AA6G190200, AALP_AA6G190900, AALP_AA6G191100, AALP_AA6G192200, AALP_AA6G193700, AALP_AA6G196800,
AALP_AA6G197300, AALP_AA6G201600, AALP_AA6G207300, AALP_AA6G207600, AALP_AA6G211800, AALP_AA6G212800, AALP_AA6G213200, AALP_AA6G214600, AALP_AA6G214700, AALP_AA6G215800, AALP_AA6G217000, AALP_AA6G218700, AALP_AA6G220500, AALP_AA6G221000, AALP_AA6G223500, AALP_AA6G224200, AALP_AA6G224400, AALP_AA6G224600, AALP_AA6G225100, AALP_AA6G226600, AALP_AA6G227700, AALP_AA6G229200, AALP_AA6G231300, AALP_AA6G231700, AALP_AA6G232200,
AALP_AA6G232300, AALP_AA6G234600, AALP_AA6G235100, AALP_AA6G236300, AALP_AA6G238000, AALP_AA6G238700, AALP_AA6G238900, AALP_AA6G240100, AALP_AA6G240300, AALP_AA6G240600, AALP_AA6G241000, AALP_AA6G241300, AALP_AA6G242200, AALP_AA6G242900, AALP_AA6G244900, AALP_AA6G248300, AALP_AA6G249400, AALP_AA6G250000, AALP_AA6G251700, AALP_AA6G253100, AALP_AA6G253500, AALP_AA6G253900, AALP_AA6G254600, AALP_AA6G255200, AALP_AA6G255300,
AALP_AA6G256600, AALP_AA6G257300, AALP_AA6G257600, AALP_AA6G257900, AALP_AA6G258400, AALP_AA6G259400, AALP_AA6G260800, AALP_AA6G261300, AALP_AA6G262900, AALP_AA6G263000, AALP_AA6G268300, AALP_AA6G268500, AALP_AA6G268600, AALP_AA6G269600, AALP_AA6G269700, AALP_AA6G271600, AALP_AA6G272200, AALP_AA6G272900, AALP_AA6G273300, AALP_AA6G273700, AALP_AA6G274600, AALP_AA6G274900, AALP_AA6G276300, AALP_AA6G278400, AALP_AA6G279600,
AALP_AA6G282100, AALP_AA6G285500, AALP_AA6G286300, AALP_AA6G286900, AALP_AA6G287300, AALP_AA6G287800, AALP_AA6G289800, AALP_AA6G290100, AALP_AA6G290200, AALP_AA6G290800, AALP_AA6G292200, AALP_AA6G293800, AALP_AA6G296000, AALP_AA6G296100, AALP_AA6G296300, AALP_AA6G297300, AALP_AA6G297600, AALP_AA6G298900, AALP_AA6G302700, AALP_AA6G303400, AALP_AA6G304100, AALP_AA6G304200, AALP_AA6G304600, AALP_AA6G305000, AALP_AA6G305500,
AALP_AA6G306200, AALP_AA6G307700, AALP_AA6G308900, AALP_AA6G309100, AALP_AA6G309200, AALP_AA6G310400, AALP_AA6G310700, AALP_AA6G310800, AALP_AA6G311000, AALP_AA6G314400, AALP_AA6G319000, AALP_AA6G319900, AALP_AA6G321700, AALP_AA6G321900, AALP_AA6G322600, AALP_AA6G324500, AALP_AA6G325000, AALP_AA6G325600, AALP_AA6G326000, AALP_AA6G328500, AALP_AA6G328900, AALP_AA6G329100, AALP_AA6G329200, AALP_AA6G330000, AALP_AA6G330100,
AALP_AA6G330700, AALP_AA6G332800, AALP_AA6G333400, AALP_AA6G334900, AALP_AA6G337900, AALP_AA6G338900, AALP_AA6G339700, AALP_AA6G341100, AALP_AA6G341200, AALP_AA6G341500, AALP_AA6G343400, AALP_AA6G344600, AALP_AA6G347600, AALP_AA6G348500, AALP_AA6G350900, AALP_AA6G351300, AALP_AA6G353500, AALP_AA6G353800, AALP_AA6G357100, AALP_AA7G000400, AALP_AA7G002200, AALP_AA7G003000, AALP_AA7G003600, AALP_AA7G003700, AALP_AA7G004500,
AALP_AA7G008400, AALP_AA7G009800, AALP_AA7G010400, AALP_AA7G011700, AALP_AA7G012000, AALP_AA7G012400, AALP_AA7G014400, AALP_AA7G016000, AALP_AA7G016400, AALP_AA7G017000, AALP_AA7G017600, AALP_AA7G022500, AALP_AA7G024700, AALP_AA7G029200, AALP_AA7G031200, AALP_AA7G031600, AALP_AA7G032900, AALP_AA7G033200, AALP_AA7G034000, AALP_AA7G034900, AALP_AA7G035000, AALP_AA7G036700, AALP_AA7G037900, AALP_AA7G039100, AALP_AA7G039700,
AALP_AA7G041000, AALP_AA7G042700, AALP_AA7G046800, AALP_AA7G047000, AALP_AA7G048300, AALP_AA7G052300, AALP_AA7G053900, AALP_AA7G054100, AALP_AA7G055200, AALP_AA7G056200, AALP_AA7G058400, AALP_AA7G060100, AALP_AA7G060300, AALP_AA7G060700, AALP_AA7G060900, AALP_AA7G061200, AALP_AA7G068700, AALP_AA7G071200, AALP_AA7G072300, AALP_AA7G072500, AALP_AA7G073100, AALP_AA7G074100, AALP_AA7G074400, AALP_AA7G075000, AALP_AA7G075400,
AALP_AA7G075700, AALP_AA7G075800, AALP_AA7G075900, AALP_AA7G076100, AALP_AA7G079400, AALP_AA7G079500, AALP_AA7G080900, AALP_AA7G081100, AALP_AA7G081300, AALP_AA7G081900, AALP_AA7G083000, AALP_AA7G084400, AALP_AA7G086700, AALP_AA7G088900, AALP_AA7G092200, AALP_AA7G092800, AALP_AA7G093200, AALP_AA7G093900, AALP_AA7G094100, AALP_AA7G096100, AALP_AA7G097100, AALP_AA7G097700, AALP_AA7G099000, AALP_AA7G099100, AALP_AA7G099800,
AALP_AA7G102300, AALP_AA7G102600, AALP_AA7G104800, AALP_AA7G106400, AALP_AA7G106900, AALP_AA7G110000, AALP_AA7G112000, AALP_AA7G112200, AALP_AA7G113200, AALP_AA7G113300, AALP_AA7G113400, AALP_AA7G114500, AALP_AA7G114700, AALP_AA7G115800, AALP_AA7G116100, AALP_AA7G119600, AALP_AA7G119900, AALP_AA7G123400, AALP_AA7G128800, AALP_AA7G129000, AALP_AA7G131100, AALP_AA7G132900, AALP_AA7G133800, AALP_AA7G135600, AALP_AA7G136400,
AALP_AA7G136600, AALP_AA7G139200, AALP_AA7G141000, AALP_AA7G141100, AALP_AA7G141200, AALP_AA7G141600, AALP_AA7G142200, AALP_AA7G142500, AALP_AA7G146200, AALP_AA7G147000, AALP_AA7G148100, AALP_AA7G148200, AALP_AA7G149800, AALP_AA7G150200, AALP_AA7G150400, AALP_AA7G150500, AALP_AA7G150600, AALP_AA7G152600, AALP_AA7G154300, AALP_AA7G154500, AALP_AA7G158500, AALP_AA7G158800, AALP_AA7G159700, AALP_AA7G160200, AALP_AA7G161200,
AALP_AA7G162900, AALP_AA7G163400, AALP_AA7G164400, AALP_AA7G165600, AALP_AA7G165800, AALP_AA7G166000, AALP_AA7G167200, AALP_AA7G169100, AALP_AA7G172600, AALP_AA7G173100, AALP_AA7G174300, AALP_AA7G175100, AALP_AA7G177100, AALP_AA7G177600, AALP_AA7G177900, AALP_AA7G178800, AALP_AA7G179700, AALP_AA7G179800, AALP_AA7G180400, AALP_AA7G182800, AALP_AA7G183000, AALP_AA7G184200, AALP_AA7G184300, AALP_AA7G184900, AALP_AA7G186300,
AALP_AA7G188700, AALP_AA7G189100, AALP_AA7G189400, AALP_AA7G190000, AALP_AA7G190100, AALP_AA7G192200, AALP_AA7G192800, AALP_AA7G194300, AALP_AA7G200400, AALP_AA7G202700, AALP_AA7G204400, AALP_AA7G206500, AALP_AA7G209400, AALP_AA7G209500, AALP_AA7G210000, AALP_AA7G210200, AALP_AA7G210500, AALP_AA7G211200, AALP_AA7G211300, AALP_AA7G214400, AALP_AA7G216000, AALP_AA7G221300, AALP_AA7G221900, AALP_AA7G226800, AALP_AA7G227100,
AALP_AA7G229600, AALP_AA7G229700, AALP_AA7G230100, AALP_AA7G230600, AALP_AA7G230700, AALP_AA7G230900, AALP_AA7G232700, AALP_AA7G239300, AALP_AA7G239700, AALP_AA7G240100, AALP_AA7G240200, AALP_AA7G240600, AALP_AA7G240700, AALP_AA7G241700, AALP_AA7G242000, AALP_AA7G242600, AALP_AA7G243500, AALP_AA7G244000, AALP_AA7G249300, AALP_AA7G249900, AALP_AA7G250200, AALP_AA7G250800, AALP_AA7G251200, AALP_AA7G251500, AALP_AA7G252500,
AALP_AA7G254500, AALP_AA7G257000, AALP_AA7G257100, AALP_AA7G264100, AALP_AA7G265600, AALP_AA7G267500, AALP_AA7G269100, AALP_AA7G269300, AALP_AA7G270100, AALP_AA7G273800, AALP_AA7G274400, AALP_AA7G274900, AALP_AA7G275200, AALP_AA7G276900, AALP_AA7G279500, AALP_AA8G000400, AALP_AA8G002500, AALP_AA8G003400, AALP_AA8G003900, AALP_AA8G006600, AALP_AA8G008200, AALP_AA8G010900, AALP_AA8G012300, AALP_AA8G015600, AALP_AA8G015700,
AALP_AA8G015800, AALP_AA8G016000, AALP_AA8G016200, AALP_AA8G016600, AALP_AA8G019200, AALP_AA8G021100, AALP_AA8G023700, AALP_AA8G023800, AALP_AA8G024400, AALP_AA8G024500, AALP_AA8G024600, AALP_AA8G027300, AALP_AA8G027700, AALP_AA8G028400, AALP_AA8G030200, AALP_AA8G032700, AALP_AA8G033600, AALP_AA8G037000, AALP_AA8G037900, AALP_AA8G039800, AALP_AA8G041600, AALP_AA8G042400, AALP_AA8G043500, AALP_AA8G043600, AALP_AA8G043800,
AALP_AA8G048900, AALP_AA8G049400, AALP_AA8G050700, AALP_AA8G050800, AALP_AA8G051500, AALP_AA8G052200, AALP_AA8G054100, AALP_AA8G059300, AALP_AA8G060000, AALP_AA8G060600, AALP_AA8G061100, AALP_AA8G061700, AALP_AA8G063400, AALP_AA8G065500, AALP_AA8G066000, AALP_AA8G066700, AALP_AA8G068200, AALP_AA8G068600, AALP_AA8G069500, AALP_AA8G069700, AALP_AA8G070200, AALP_AA8G071400, AALP_AA8G072500, AALP_AA8G073000, AALP_AA8G073700,
AALP_AA8G074700, AALP_AA8G076700, AALP_AA8G078000, AALP_AA8G078200, AALP_AA8G078800, AALP_AA8G078900, AALP_AA8G079000, AALP_AA8G080000, AALP_AA8G086200, AALP_AA8G087000, AALP_AA8G088100, AALP_AA8G089000, AALP_AA8G091900, AALP_AA8G093200, AALP_AA8G093900, AALP_AA8G094200, AALP_AA8G094300, AALP_AA8G094400, AALP_AA8G098000, AALP_AA8G099300, AALP_AA8G099500, AALP_AA8G103100, AALP_AA8G103300, AALP_AA8G106500, AALP_AA8G106700,
AALP_AA8G107100, AALP_AA8G109900, AALP_AA8G110600, AALP_AA8G110900, AALP_AA8G111100, AALP_AA8G112100, AALP_AA8G113600, AALP_AA8G114200, AALP_AA8G116800, AALP_AA8G117400, AALP_AA8G118200, AALP_AA8G119200, AALP_AA8G119500, AALP_AA8G121200, AALP_AA8G122500, AALP_AA8G122900, AALP_AA8G124500, AALP_AA8G126400, AALP_AA8G126800, AALP_AA8G128600, AALP_AA8G130200, AALP_AA8G130500, AALP_AA8G130600, AALP_AA8G131500, AALP_AA8G134300,
AALP_AA8G136100, AALP_AA8G136200, AALP_AA8G136400, AALP_AA8G137900, AALP_AA8G138500, AALP_AA8G138900, AALP_AA8G139100, AALP_AA8G139700, AALP_AA8G141200, AALP_AA8G141600, AALP_AA8G143500, AALP_AA8G144400, AALP_AA8G148100, AALP_AA8G150100, AALP_AA8G150200, AALP_AA8G150900, AALP_AA8G151100, AALP_AA8G152800, AALP_AA8G153200, AALP_AA8G154800, AALP_AA8G155500, AALP_AA8G157100, AALP_AA8G157500, AALP_AA8G157600, AALP_AA8G158200,
AALP_AA8G158800, AALP_AA8G161100, AALP_AA8G161300, AALP_AA8G163100, AALP_AA8G164100, AALP_AA8G165300, AALP_AA8G169800, AALP_AA8G170200, AALP_AA8G170600, AALP_AA8G171300, AALP_AA8G173200, AALP_AA8G174500, AALP_AA8G175000, AALP_AA8G175500, AALP_AA8G175900, AALP_AA8G176000, AALP_AA8G177000, AALP_AA8G178000, AALP_AA8G179600, AALP_AA8G180000, AALP_AA8G180300, AALP_AA8G187000, AALP_AA8G189000, AALP_AA8G191800, AALP_AA8G197800,
AALP_AA8G199200, AALP_AA8G199300, AALP_AA8G200000, AALP_AA8G201600, AALP_AA8G202000, AALP_AA8G202500, AALP_AA8G202800, AALP_AA8G202900, AALP_AA8G203700, AALP_AA8G204400, AALP_AA8G205900, AALP_AA8G207700, AALP_AA8G208500, AALP_AA8G208900, AALP_AA8G209700, AALP_AA8G212900, AALP_AA8G213500, AALP_AA8G216200, AALP_AA8G217200, AALP_AA8G223800, AALP_AA8G224400, AALP_AA8G225800, AALP_AA8G226300, AALP_AA8G228500, AALP_AA8G233700,
AALP_AA8G235700, AALP_AA8G237900, AALP_AA8G238000, AALP_AA8G240700, AALP_AA8G242600, AALP_AA8G243300, AALP_AA8G243700, AALP_AA8G243800, AALP_AA8G244400, AALP_AA8G245900, AALP_AA8G247300, AALP_AA8G247500, AALP_AA8G249900, AALP_AA8G250300, AALP_AA8G250500, AALP_AA8G251400, AALP_AA8G253300, AALP_AA8G253600, AALP_AA8G253700, AALP_AA8G254100, AALP_AA8G255800, AALP_AA8G256100, AALP_AA8G257200, AALP_AA8G260200, AALP_AA8G261100,
AALP_AA8G263100, AALP_AA8G263200, AALP_AA8G263300, AALP_AA8G263900, AALP_AA8G264100, AALP_AA8G265600, AALP_AA8G266200, AALP_AA8G267000, AALP_AA8G271900, AALP_AA8G272100, AALP_AA8G273100, AALP_AA8G274700, AALP_AA8G276400, AALP_AA8G277000, AALP_AA8G278700, AALP_AA8G278800, AALP_AA8G279000, AALP_AA8G279700, AALP_AA8G279900, AALP_AA8G280500, AALP_AA8G280800, AALP_AA8G282800, AALP_AA8G283200, AALP_AA8G287100, AALP_AA8G287200,
AALP_AA8G288100, AALP_AA8G288400, AALP_AA8G288700, AALP_AA8G288800, AALP_AA8G292400, AALP_AA8G292500, AALP_AA8G294200, AALP_AA8G294500, AALP_AA8G294700, AALP_AA8G295100, AALP_AA8G296200, AALP_AA8G296300, AALP_AA8G299000, AALP_AA8G300400, AALP_AA8G302300, AALP_AA8G302500, AALP_AA8G305800, AALP_AA8G309100, AALP_AA8G309700, AALP_AA8G309800, AALP_AA8G310200, AALP_AA8G314300, AALP_AA8G314600, AALP_AA8G315300, AALP_AA8G315800,
AALP_AA8G316500, AALP_AA8G317200, AALP_AA8G317600, AALP_AA8G318400, AALP_AA8G318700, AALP_AA8G319700, AALP_AA8G320400, AALP_AA8G320600, AALP_AA8G320700, AALP_AA8G321500, AALP_AA8G325000, AALP_AA8G325400, AALP_AA8G326100, AALP_AA8G326400, AALP_AA8G326600, AALP_AA8G326800, AALP_AA8G327300, AALP_AA8G328100, AALP_AA8G328200, AALP_AA8G328400, AALP_AA8G328700, AALP_AA8G331100, AALP_AA8G332600, AALP_AA8G333300, AALP_AA8G335900,
AALP_AA8G336400, AALP_AA8G338300, AALP_AA8G339000, AALP_AA8G339700, AALP_AA8G340100, AALP_AA8G346600, AALP_AA8G347300, AALP_AA8G349200, AALP_AA8G349900, AALP_AA8G351600, AALP_AA8G352700, AALP_AA8G353400, AALP_AA8G353600, AALP_AA8G353900, AALP_AA8G356800, AALP_AA8G357000, AALP_AA8G358400, AALP_AA8G359700, AALP_AA8G360900, AALP_AA8G361100, AALP_AA8G361700, AALP_AA8G362100, AALP_AA8G363000, AALP_AA8G363600, AALP_AA8G364100,
AALP_AA8G364200, AALP_AA8G367400, AALP_AA8G368700, AALP_AA8G369300, AALP_AA8G370100, AALP_AA8G371700, AALP_AA8G371800, AALP_AA8G373400, AALP_AA8G373500, AALP_AA8G373600, AALP_AA8G374200, AALP_AA8G374500, AALP_AA8G375300, AALP_AA8G375700, AALP_AA8G376700, AALP_AA8G377900, AALP_AA8G378000, AALP_AA8G381300, AALP_AA8G381500, AALP_AA8G382700, AALP_AA8G383000, AALP_AA8G385100, AALP_AA8G389500, AALP_AA8G393300, AALP_AA8G393400,
AALP_AA8G394100, AALP_AA8G394500, AALP_AA8G397600, AALP_AA8G397800, AALP_AA8G398700, AALP_AA8G398900, AALP_AA8G399000, AALP_AA8G399700, AALP_AA8G401400, AALP_AA8G402700, AALP_AA8G404400, AALP_AA8G406700, AALP_AA8G408100, AALP_AA8G408200, AALP_AA8G409100, AALP_AA8G412100, AALP_AA8G414800, AALP_AA8G417100, AALP_AA8G417200, AALP_AA8G417700, AALP_AA8G417800, AALP_AA8G418000, AALP_AA8G418300, AALP_AA8G418400, AALP_AA8G419900,
AALP_AA8G420400, AALP_AA8G421300, AALP_AA8G421900, AALP_AA8G422400, AALP_AA8G425700, AALP_AA8G427700, AALP_AA8G428700, AALP_AA8G429900, AALP_AA8G430500, AALP_AA8G430600, AALP_AA8G431500, AALP_AA8G432900, AALP_AA8G433000, AALP_AA8G433200, AALP_AA8G433500, AALP_AA8G434700, AALP_AA8G435700, AALP_AA8G436100, AALP_AA8G436500, AALP_AA8G437400, AALP_AA8G438200, AALP_AA8G439300, AALP_AA8G439800, AALP_AA8G439900, AALP_AA8G441100,
AALP_AA8G441500, AALP_AA8G441700, AALP_AA8G442900, AALP_AA8G443300, AALP_AA8G444800, AALP_AA8G445100, AALP_AA8G446000, AALP_AA8G447200, AALP_AA8G448600, AALP_AA8G449300, AALP_AA8G449700, AALP_AA8G449800, AALP_AA8G450600, AALP_AA8G451900, AALP_AA8G452800, AALP_AA8G453400, AALP_AA8G454800, AALP_AA8G454900, AALP_AA8G455900, AALP_AA8G457400, AALP_AA8G459000, AALP_AA8G460400, AALP_AA8G460500, AALP_AA8G460800, AALP_AA8G461500,
AALP_AA8G462200, AALP_AA8G463300, AALP_AA8G464900, AALP_AA8G466800, AALP_AA8G468600, AALP_AA8G470100, AALP_AA8G473000, AALP_AA8G473300, AALP_AA8G473400, AALP_AA8G473800, AALP_AA8G474100, AALP_AA8G474500, AALP_AA8G475500, AALP_AA8G476500, AALP_AA8G481600, AALP_AA8G483000, AALP_AA8G484000, AALP_AA8G484100, AALP_AA8G484200, AALP_AA8G486000, AALP_AA8G486100, AALP_AA8G486300, AALP_AA8G488000, AALP_AA8G488100, AALP_AA8G488400,
AALP_AA8G489000, AALP_AA8G494900, AALP_AA8G496000, AALP_AA8G496100, AALP_AA8G498800, AALP_AA8G498900, AALP_AA8G499400, AALP_AA8G500700, AALP_AA8G502100, AALP_AA8G502900, AALP_AA8G503000, AALP_AA8G503600, AALP_AA8G504100, AALP_AA8G504900, AALP_AA8G506900, AALP_AA8G508700, AALP_AA8G509100, AALP_AA8G511500, AALP_AA8G512700, AALP_AA8G513000, AALP_AA8G513100, AALP_AA8G513700, AALP_AA8G513900, AALP_AA8G514000, AALP_AA8G515200,
AALP_AA8G515600, AALP_AA8G516300, AALP_AAs39112U000100, AALP_AAs39140U001000, AALP_AAs39864U000400, AALP_AAs40079U000100, AALP_AAs40079U000200, AALP_AAs40229U000100, AALP_AAs40498U000700, AALP_AAs40503U000600, AALP_AAs40836U000400, AALP_AAs40850U000100, AALP_AAs40983U000100, AALP_AAs41097U000200, AALP_AAs41097U000400, AALP_AAs41118U000100, AALP_AAs41153U000100, AALP_AAs41366U000100, AALP_AAs41509U000100, AALP_AAs41754U000100, AALP_AAs41798U000400, AALP_AAs42393U000400, AALP_AAs42556U000200, AALP_AAs42556U000700, AALP_AAs42641U000100,
AALP_AAs43016U000500, AALP_AAs43134U000100, AALP_AAs43214U000100, AALP_AAs43689U000100, AALP_AAs43732U000100, AALP_AAs44202U000100, AALP_AAs44563U000100, AALP_AAs44640U000100, AALP_AAs44946U000200, AALP_AAs45452U000100, AALP_AAs45745U000100, AALP_AAs45999U000900, AALP_AAs45999U001600, AALP_AAs46213U000500, AALP_AAs46213U000800, AALP_AAs46508U000100, AALP_AAs46524U000300, AALP_AAs46578U000300, AALP_AAs46730U000100, AALP_AAs46780U000200, AALP_AAs47043U000100, AALP_AAs47212U000100, AALP_AAs47265U000200, AALP_AAs47492U000100, AALP_AAs47660U000100,
AALP_AAs47914U000100, AALP_AAs48252U000300, AALP_AAs48659U000100, AALP_AAs48765U000400, AALP_AAs48794U000100, AALP_AAs48870U000100, AALP_AAs49046U000100, AALP_AAs49198U000100, AALP_AAs49292U000100, AALP_AAs50253U000800, AALP_AAs50253U001000, AALP_AAs50312U000100, AALP_AAs50616U000200, AALP_AAs50735U000200, AALP_AAs50735U000300, AALP_AAs50735U000900, AALP_AAs50770U000100, AALP_AAs50848U000100, AALP_AAs50914U000100, AALP_AAs51224U000100, AALP_AAs51321U000400, AALP_AAs51321U000500, AALP_AAs51321U000600, AALP_AAs51720U000300, AALP_AAs51800U000100,
AALP_AAs51909U000200, AALP_AAs52006U000400, AALP_AAs52045U000200, AALP_AAs52520U000200, AALP_AAs53917U000100, AALP_AAs54771U000100, AALP_AAs55026U000700, AALP_AAs55242U000300, AALP_AAs55566U000100, AALP_AAs55578U000200, AALP_AAs55729U000100, AALP_AAs55729U000300, AALP_AAs55754U000100, AALP_AAs55843U000200, AALP_AAs55975U000200, AALP_AAs56175U000100, AALP_AAs56175U000200, AALP_AAs57259U000100, AALP_AAs57275U000100, AALP_AAs57989U000300, AALP_AAs58048U000500, AALP_AAs58048U000600, AALP_AAs58186U000100, AALP_AAs58988U000100, AALP_AAs59096U000100,
AALP_AAs59400U000600, AALP_AAs59482U000400, AALP_AAs59482U000500, AALP_AAs59562U000200, AALP_AAs59668U000200, AALP_AAs59867U000100, AALP_AAs59949U000300, AALP_AAs59973U000200, AALP_AAs60089U000500, AALP_AAs60122U000100, AALP_AAs60132U000100, AALP_AAs60350U000100, AALP_AAs60678U000100, AALP_AAs60715U001100, AALP_AAs60715U001200, AALP_AAs60890U000300, AALP_AAs61219U000100, AALP_AAs61386U000100, AALP_AAs61551U000100, AALP_AAs61600U000100, AALP_AAs62041U000300, AALP_AAs62283U000200, AALP_AAs62458U000100, AALP_AAs62920U000300, AALP_AAs62920U000400,
AALP_AAs62936U000200, AALP_AAs63218U000100, AALP_AAs63550U000100, AALP_AAs63571U000600, AALP_AAs64104U000100, AALP_AAs65080U000100, AALP_AAs65133U000100, AALP_AAs65438U000100, AALP_AAs65482U000100, AALP_AAs65781U000100, AALP_AAs65865U000100, AALP_AAs65882U000100, AALP_AAs65934U000300, AALP_AAs65934U001100, AALP_AAs66273U000100, AALP_AAs66709U000100, AALP_AAs66884U000200, AALP_AAs66918U001100, AALP_AAs67094U000100, AALP_AAs67244U000200, AALP_AAs67340U000100, AALP_AAs67432U000300, AALP_AAs67532U000200, AALP_AAs67532U001300, AALP_AAs67539U000400,
AALP_AAs67696U000100, AALP_AAs67722U000200, AALP_AAs67888U000100, AALP_AAs68065U000100, AALP_AAs68488U000400, AALP_AAs68488U000500, AALP_AAs68488U000700, AALP_AAs68607U000100, AALP_AAs68662U000100, AALP_AAs68745U000300, AALP_AAs68745U000600, AALP_AAs68745U000800, AALP_AAs69126U000100, AALP_AAs69390U000100, AALP_AAs69642U000100, AALP_AAs70005U000100, AALP_AAs70065U000200, AALP_AAs70229U000100, AALP_AAs70527U000200, AALP_AAs70636U000500, AALP_AAs71129U000100, AALP_AAs71535U000400, AALP_AAs71746U000200, AALP_AAs71746U000700, AALP_AAs71861U000100,
AALP_AAs72314U000200, AALP_AAs72314U000400, AALP_AAs72921U000200, AALP_AAs73148U000200, AALP_AAs73295U000100, AALP_AAs73359U000200, AALP_AAs73735U000400, AALP_AAs74153U000300, AALP_AAs74414U000100, AALP_AAs74635U001000, AALP_AAs74635U001100, AALP_AAs74768U000100, AALP_AAs74839U000500, LSM1, PFK, PFP-BETA, PSD2, SPL2, SPL8
